16bestgem Desmarestia herbacea MALE: formate assimilation into 5,10-methylenetetrahydrofolate
Organism: Desmarestia herbacea
3 reactions and 5 genes.

1. Formate:tetrahydrofolate ligase (ADP-forming) (FORMATETHFLIG-RXN)
   a tetrahydrofolate + ATP + formate → an N10-formyltetrahydrofolate + ADP + phosphate  (cytosol)
   Genes: (D_herbacea_M_contig17_3789_1) or (D_herbacea_M_contig10_281_1) or (D_herbacea_M_contig52_12200_1) or (D_herbacea_M_contig704_14300_1)

2. 5,10-Methenyltetrahydrofolate 5-hydrolase(decyclizing) (METHENYLTHFCYCLOHYDRO-RXN)
   a 5,10-methenyltetrahydrofolate + H2O ⇌ an N10-formyltetrahydrofolate + H+  (cytosol)
   Genes: (D_herbacea_M_contig17_3789_1) or (D_herbacea_M_contig10_281_1) or (D_herbacea_M_contig704_14300_1) or (D_herbacea_M_contig52_12200_1)

3. 5,10-methylenetetrahydrofolate:NADP+ oxidoreductase (METHYLENETHFDEHYDROG-NADP-RXN)
   a 5,10-methylenetetrahydrofolate + NADP+ ⇌ a 5,10-methenyltetrahydrofolate + NADPH  (cytosol)
   Genes: (D_herbacea_M_contig17_3789_1) or (D_herbacea_M_contig10_281_1) or (D_herbacea_M_contig52_12200_1) or (D_herbacea_M_contig586_13053_1) or (D_herbacea_M_contig704_14300_1)